Reactions with no subsystem in Eremothecium sinecaudum (part 4 of 15)
Subsystem of ecModel_batch_curated (Yeast-Species-GEMs, ec_Eremothecium_sinecaudum_GEM), a genome-scale metabolic model of Eremothecium sinecaudum. It holds 2982 reactions and 502 genes.

709. phytosphingosine 1-phosphate [endoplasmic reticulum] SLIME rxn
   phytosphingosine 1-phosphate [endoplasmic reticulum] -> 0.397493 long-chain base phosphate backbone [endoplasmic reticulum] + 0.284483 C18:0 chain [cytoplasm]

710. long-chain base phosphate transport
   long-chain base phosphate backbone [endoplasmic reticulum] -> long-chain base phosphate backbone [cytoplasm]

711. sphinganine [endoplasmic reticulum] SLIME rxn
   sphinganine [endoplasmic reticulum] -> 0.302521 long-chain base backbone [endoplasmic reticulum] + 0.284483 C18:0 chain [cytoplasm]

712. sphinganine 1-phosphate [endoplasmic reticulum] SLIME rxn
   sphinganine 1-phosphate [endoplasmic reticulum] -> 0.380485 long-chain base phosphate backbone [endoplasmic reticulum] + 0.284483 C18:0 chain [cytoplasm]

713. phosphatidylglycerol (1-16:0, 2-16:1) [mitochondrial membrane] SLIME rxn
   phosphatidylglycerol (1-16:0, 2-16:1) [mitochondrial membrane] -> 0.720965 phosphatidylglycerol backbone [mitochondrial membrane] + 0.256429 C16:0 chain [cytoplasm] + 0.254413 C16:1 chain [cytoplasm]

714. phosphatidylglycerol transport
   phosphatidylglycerol backbone [mitochondrial membrane] -> phosphatidylglycerol backbone [cytoplasm]

715. phosphatidylglycerol (1-16:1, 2-16:1) [mitochondrial membrane] SLIME rxn
   phosphatidylglycerol (1-16:1, 2-16:1) [mitochondrial membrane] -> 0.71895 phosphatidylglycerol backbone [mitochondrial membrane] + 0.508826 C16:1 chain [cytoplasm]

716. phosphatidylglycerol (1-18:0, 2-16:1) [mitochondrial membrane] SLIME rxn
   phosphatidylglycerol (1-18:0, 2-16:1) [mitochondrial membrane] -> 0.749019 phosphatidylglycerol backbone [mitochondrial membrane] + 0.254413 C16:1 chain [cytoplasm] + 0.284483 C18:0 chain [cytoplasm]

717. phosphatidylglycerol (1-18:1, 2-16:1) [mitochondrial membrane] SLIME rxn
   phosphatidylglycerol (1-18:1, 2-16:1) [mitochondrial membrane] -> 0.747003 phosphatidylglycerol backbone [mitochondrial membrane] + 0.254413 C16:1 chain [cytoplasm] + 0.282467 C18:1 chain [cytoplasm]

718. phosphatidylglycerol (1-16:0, 2-18:1) [mitochondrial membrane] SLIME rxn
   phosphatidylglycerol (1-16:0, 2-18:1) [mitochondrial membrane] -> 0.749019 phosphatidylglycerol backbone [mitochondrial membrane] + 0.256429 C16:0 chain [cytoplasm] + 0.282467 C18:1 chain [cytoplasm]

719. phosphatidylglycerol (1-16:1, 2-18:1) [mitochondrial membrane] SLIME rxn
   phosphatidylglycerol (1-16:1, 2-18:1) [mitochondrial membrane] -> 0.747003 phosphatidylglycerol backbone [mitochondrial membrane] + 0.254413 C16:1 chain [cytoplasm] + 0.282467 C18:1 chain [cytoplasm]

720. cardiolipin (1-16:0, 2-16:1, 3-16:0, 4-16:1) [mitochondrial membrane] SLIME rxn
   cardiolipin (1-16:0, 2-16:1, 3-16:0, 4-16:1) [mitochondrial membrane] -> 1.35185 cardiolipin backbone [mitochondrial membrane] + 0.512858 C16:0 chain [cytoplasm] + 0.508826 C16:1 chain [cytoplasm]

721. cardiolipin transport
   cardiolipin backbone [mitochondrial membrane] -> cardiolipin backbone [cytoplasm]

722. cardiolipin (1-16:0, 2-16:1, 3-16:1, 4-16:1) [mitochondrial membrane] SLIME rxn
   cardiolipin (1-16:0, 2-16:1, 3-16:1, 4-16:1) [mitochondrial membrane] -> 1.34782 cardiolipin backbone [mitochondrial membrane] + 0.256429 C16:0 chain [cytoplasm] + 0.763239 C16:1 chain [cytoplasm]

723. cardiolipin (1-16:0, 2-16:1, 3-18:0, 4-16:1) [mitochondrial membrane] SLIME rxn
   cardiolipin (1-16:0, 2-16:1, 3-18:0, 4-16:1) [mitochondrial membrane] -> 1.37991 cardiolipin backbone [mitochondrial membrane] + 0.256429 C16:0 chain [cytoplasm] + 0.508826 C16:1 chain [cytoplasm] + 0.284483 C18:0 chain [cytoplasm]

724. cardiolipin (1-16:0, 2-16:1, 3-18:1, 4-16:1) [mitochondrial membrane] SLIME rxn
   cardiolipin (1-16:0, 2-16:1, 3-18:1, 4-16:1) [mitochondrial membrane] -> 1.37587 cardiolipin backbone [mitochondrial membrane] + 0.256429 C16:0 chain [cytoplasm] + 0.508826 C16:1 chain [cytoplasm] + 0.282467 C18:1 chain [cytoplasm]

725. cardiolipin (1-16:0, 2-16:1, 3-16:0, 4-18:1) [mitochondrial membrane] SLIME rxn
   cardiolipin (1-16:0, 2-16:1, 3-16:0, 4-18:1) [mitochondrial membrane] -> 1.37991 cardiolipin backbone [mitochondrial membrane] + 0.512858 C16:0 chain [cytoplasm] + 0.254413 C16:1 chain [cytoplasm] + 0.282467 C18:1 chain [cytoplasm]

726. cardiolipin (1-16:0, 2-16:1, 3-16:1, 4-18:1) [mitochondrial membrane] SLIME rxn
   cardiolipin (1-16:0, 2-16:1, 3-16:1, 4-18:1) [mitochondrial membrane] -> 1.37587 cardiolipin backbone [mitochondrial membrane] + 0.256429 C16:0 chain [cytoplasm] + 0.508826 C16:1 chain [cytoplasm] + 0.282467 C18:1 chain [cytoplasm]

727. cardiolipin (1-16:1, 2-16:1, 3-16:0, 4-16:1) [mitochondrial membrane] SLIME rxn
   cardiolipin (1-16:1, 2-16:1, 3-16:0, 4-16:1) [mitochondrial membrane] -> 1.34984 cardiolipin backbone [mitochondrial membrane] + 0.256429 C16:0 chain [cytoplasm] + 0.763239 C16:1 chain [cytoplasm]

728. cardiolipin (1-16:1, 2-16:1, 3-16:1, 4-16:1) [mitochondrial membrane] SLIME rxn
   cardiolipin (1-16:1, 2-16:1, 3-16:1, 4-16:1) [mitochondrial membrane] -> 1.3458 cardiolipin backbone [mitochondrial membrane] + 1.01765 C16:1 chain [cytoplasm]

729. cardiolipin (1-16:1, 2-16:1, 3-18:0, 4-16:1) [mitochondrial membrane] SLIME rxn
   cardiolipin (1-16:1, 2-16:1, 3-18:0, 4-16:1) [mitochondrial membrane] -> 1.37789 cardiolipin backbone [mitochondrial membrane] + 0.763239 C16:1 chain [cytoplasm] + 0.284483 C18:0 chain [cytoplasm]

730. cardiolipin (1-16:1, 2-16:1, 3-18:1, 4-16:1) [mitochondrial membrane] SLIME rxn
   cardiolipin (1-16:1, 2-16:1, 3-18:1, 4-16:1) [mitochondrial membrane] -> 1.37386 cardiolipin backbone [mitochondrial membrane] + 0.763239 C16:1 chain [cytoplasm] + 0.282467 C18:1 chain [cytoplasm]

731. cardiolipin (1-16:1, 2-16:1, 3-16:0, 4-18:1) [mitochondrial membrane] SLIME rxn
   cardiolipin (1-16:1, 2-16:1, 3-16:0, 4-18:1) [mitochondrial membrane] -> 1.37789 cardiolipin backbone [mitochondrial membrane] + 0.256429 C16:0 chain [cytoplasm] + 0.508826 C16:1 chain [cytoplasm] + 0.282467 C18:1 chain [cytoplasm]

732. cardiolipin (1-16:1, 2-16:1, 3-16:1, 4-18:1) [mitochondrial membrane] SLIME rxn
   cardiolipin (1-16:1, 2-16:1, 3-16:1, 4-18:1) [mitochondrial membrane] -> 1.37386 cardiolipin backbone [mitochondrial membrane] + 0.763239 C16:1 chain [cytoplasm] + 0.282467 C18:1 chain [cytoplasm]

733. cardiolipin (1-18:0, 2-16:1, 3-16:0, 4-16:1) [mitochondrial membrane] SLIME rxn
   cardiolipin (1-18:0, 2-16:1, 3-16:0, 4-16:1) [mitochondrial membrane] -> 1.37991 cardiolipin backbone [mitochondrial membrane] + 0.256429 C16:0 chain [cytoplasm] + 0.508826 C16:1 chain [cytoplasm] + 0.284483 C18:0 chain [cytoplasm]

734. cardiolipin (1-18:0, 2-16:1, 3-16:1, 4-16:1) [mitochondrial membrane] SLIME rxn
   cardiolipin (1-18:0, 2-16:1, 3-16:1, 4-16:1) [mitochondrial membrane] -> 1.37587 cardiolipin backbone [mitochondrial membrane] + 0.763239 C16:1 chain [cytoplasm] + 0.284483 C18:0 chain [cytoplasm]

735. cardiolipin (1-18:0, 2-16:1, 3-18:0, 4-16:1) [mitochondrial membrane] SLIME rxn
   cardiolipin (1-18:0, 2-16:1, 3-18:0, 4-16:1) [mitochondrial membrane] -> 1.40796 cardiolipin backbone [mitochondrial membrane] + 0.508826 C16:1 chain [cytoplasm] + 0.568965 C18:0 chain [cytoplasm]

736. cardiolipin (1-18:0, 2-16:1, 3-18:1, 4-16:1) [mitochondrial membrane] SLIME rxn
   cardiolipin (1-18:0, 2-16:1, 3-18:1, 4-16:1) [mitochondrial membrane] -> 1.40393 cardiolipin backbone [mitochondrial membrane] + 0.508826 C16:1 chain [cytoplasm] + 0.284483 C18:0 chain [cytoplasm] + 0.282467 C18:1 chain [cytoplasm]

737. cardiolipin (1-18:0, 2-16:1, 3-16:0, 4-18:1) [mitochondrial membrane] SLIME rxn
   cardiolipin (1-18:0, 2-16:1, 3-16:0, 4-18:1) [mitochondrial membrane] -> 1.40796 cardiolipin backbone [mitochondrial membrane] + 0.256429 C16:0 chain [cytoplasm] + 0.254413 C16:1 chain [cytoplasm] + 0.284483 C18:0 chain [cytoplasm] + 0.282467 C18:1 chain [cytoplasm]

738. cardiolipin (1-18:0, 2-16:1, 3-16:1, 4-18:1) [mitochondrial membrane] SLIME rxn
   cardiolipin (1-18:0, 2-16:1, 3-16:1, 4-18:1) [mitochondrial membrane] -> 1.40393 cardiolipin backbone [mitochondrial membrane] + 0.508826 C16:1 chain [cytoplasm] + 0.284483 C18:0 chain [cytoplasm] + 0.282467 C18:1 chain [cytoplasm]

739. cardiolipin (1-18:1, 2-16:1, 3-16:0, 4-16:1) [mitochondrial membrane] SLIME rxn
   cardiolipin (1-18:1, 2-16:1, 3-16:0, 4-16:1) [mitochondrial membrane] -> 1.37789 cardiolipin backbone [mitochondrial membrane] + 0.256429 C16:0 chain [cytoplasm] + 0.508826 C16:1 chain [cytoplasm] + 0.282467 C18:1 chain [cytoplasm]

740. cardiolipin (1-18:1, 2-16:1, 3-16:1, 4-16:1) [mitochondrial membrane] SLIME rxn
   cardiolipin (1-18:1, 2-16:1, 3-16:1, 4-16:1) [mitochondrial membrane] -> 1.37386 cardiolipin backbone [mitochondrial membrane] + 0.763239 C16:1 chain [cytoplasm] + 0.282467 C18:1 chain [cytoplasm]

741. cardiolipin (1-18:1, 2-16:1, 3-18:0, 4-16:1) [mitochondrial membrane] SLIME rxn
   cardiolipin (1-18:1, 2-16:1, 3-18:0, 4-16:1) [mitochondrial membrane] -> 1.40594 cardiolipin backbone [mitochondrial membrane] + 0.508826 C16:1 chain [cytoplasm] + 0.284483 C18:0 chain [cytoplasm] + 0.282467 C18:1 chain [cytoplasm]

742. cardiolipin (1-18:1, 2-16:1, 3-18:1, 4-16:1) [mitochondrial membrane] SLIME rxn
   cardiolipin (1-18:1, 2-16:1, 3-18:1, 4-16:1) [mitochondrial membrane] -> 1.40191 cardiolipin backbone [mitochondrial membrane] + 0.508826 C16:1 chain [cytoplasm] + 0.564934 C18:1 chain [cytoplasm]

743. cardiolipin (1-18:1, 2-16:1, 3-16:0, 4-18:1) [mitochondrial membrane] SLIME rxn
   cardiolipin (1-18:1, 2-16:1, 3-16:0, 4-18:1) [mitochondrial membrane] -> 1.40594 cardiolipin backbone [mitochondrial membrane] + 0.256429 C16:0 chain [cytoplasm] + 0.254413 C16:1 chain [cytoplasm] + 0.564934 C18:1 chain [cytoplasm]

744. cardiolipin (1-18:1, 2-16:1, 3-16:1, 4-18:1) [mitochondrial membrane] SLIME rxn
   cardiolipin (1-18:1, 2-16:1, 3-16:1, 4-18:1) [mitochondrial membrane] -> 1.40191 cardiolipin backbone [mitochondrial membrane] + 0.508826 C16:1 chain [cytoplasm] + 0.564934 C18:1 chain [cytoplasm]

745. cardiolipin (1-16:0, 2-18:1, 3-16:0, 4-16:1) [mitochondrial membrane] SLIME rxn
   cardiolipin (1-16:0, 2-18:1, 3-16:0, 4-16:1) [mitochondrial membrane] -> 1.37991 cardiolipin backbone [mitochondrial membrane] + 0.512858 C16:0 chain [cytoplasm] + 0.254413 C16:1 chain [cytoplasm] + 0.282467 C18:1 chain [cytoplasm]

746. cardiolipin (1-16:0, 2-18:1, 3-16:1, 4-16:1) [mitochondrial membrane] SLIME rxn
   cardiolipin (1-16:0, 2-18:1, 3-16:1, 4-16:1) [mitochondrial membrane] -> 1.37587 cardiolipin backbone [mitochondrial membrane] + 0.256429 C16:0 chain [cytoplasm] + 0.508826 C16:1 chain [cytoplasm] + 0.282467 C18:1 chain [cytoplasm]

747. cardiolipin (1-16:0, 2-18:1, 3-18:0, 4-16:1) [mitochondrial membrane] SLIME rxn
   cardiolipin (1-16:0, 2-18:1, 3-18:0, 4-16:1) [mitochondrial membrane] -> 1.40796 cardiolipin backbone [mitochondrial membrane] + 0.256429 C16:0 chain [cytoplasm] + 0.254413 C16:1 chain [cytoplasm] + 0.284483 C18:0 chain [cytoplasm] + 0.282467 C18:1 chain [cytoplasm]

748. cardiolipin (1-16:0, 2-18:1, 3-18:1, 4-16:1) [mitochondrial membrane] SLIME rxn
   cardiolipin (1-16:0, 2-18:1, 3-18:1, 4-16:1) [mitochondrial membrane] -> 1.40393 cardiolipin backbone [mitochondrial membrane] + 0.256429 C16:0 chain [cytoplasm] + 0.254413 C16:1 chain [cytoplasm] + 0.564934 C18:1 chain [cytoplasm]

749. cardiolipin (1-16:0, 2-18:1, 3-16:0, 4-18:1) [mitochondrial membrane] SLIME rxn
   cardiolipin (1-16:0, 2-18:1, 3-16:0, 4-18:1) [mitochondrial membrane] -> 1.40796 cardiolipin backbone [mitochondrial membrane] + 0.512858 C16:0 chain [cytoplasm] + 0.564934 C18:1 chain [cytoplasm]

750. cardiolipin (1-16:0, 2-18:1, 3-16:1, 4-18:1) [mitochondrial membrane] SLIME rxn
   cardiolipin (1-16:0, 2-18:1, 3-16:1, 4-18:1) [mitochondrial membrane] -> 1.40393 cardiolipin backbone [mitochondrial membrane] + 0.256429 C16:0 chain [cytoplasm] + 0.254413 C16:1 chain [cytoplasm] + 0.564934 C18:1 chain [cytoplasm]

751. cardiolipin (1-16:1, 2-18:1, 3-16:0, 4-16:1) [mitochondrial membrane] SLIME rxn
   cardiolipin (1-16:1, 2-18:1, 3-16:0, 4-16:1) [mitochondrial membrane] -> 1.37789 cardiolipin backbone [mitochondrial membrane] + 0.256429 C16:0 chain [cytoplasm] + 0.508826 C16:1 chain [cytoplasm] + 0.282467 C18:1 chain [cytoplasm]

752. cardiolipin (1-16:1, 2-18:1, 3-16:1, 4-16:1) [mitochondrial membrane] SLIME rxn
   cardiolipin (1-16:1, 2-18:1, 3-16:1, 4-16:1) [mitochondrial membrane] -> 1.37386 cardiolipin backbone [mitochondrial membrane] + 0.763239 C16:1 chain [cytoplasm] + 0.282467 C18:1 chain [cytoplasm]

753. cardiolipin (1-16:1, 2-18:1, 3-18:0, 4-16:1) [mitochondrial membrane] SLIME rxn
   cardiolipin (1-16:1, 2-18:1, 3-18:0, 4-16:1) [mitochondrial membrane] -> 1.40594 cardiolipin backbone [mitochondrial membrane] + 0.508826 C16:1 chain [cytoplasm] + 0.284483 C18:0 chain [cytoplasm] + 0.282467 C18:1 chain [cytoplasm]

754. cardiolipin (1-16:1, 2-18:1, 3-18:1, 4-16:1) [mitochondrial membrane] SLIME rxn
   cardiolipin (1-16:1, 2-18:1, 3-18:1, 4-16:1) [mitochondrial membrane] -> 1.40191 cardiolipin backbone [mitochondrial membrane] + 0.508826 C16:1 chain [cytoplasm] + 0.564934 C18:1 chain [cytoplasm]

755. cardiolipin (1-16:1, 2-18:1, 3-16:0, 4-18:1) [mitochondrial membrane] SLIME rxn
   cardiolipin (1-16:1, 2-18:1, 3-16:0, 4-18:1) [mitochondrial membrane] -> 1.40594 cardiolipin backbone [mitochondrial membrane] + 0.256429 C16:0 chain [cytoplasm] + 0.254413 C16:1 chain [cytoplasm] + 0.564934 C18:1 chain [cytoplasm]

756. cardiolipin (1-16:1, 2-18:1, 3-16:1, 4-18:1) [mitochondrial membrane] SLIME rxn
   cardiolipin (1-16:1, 2-18:1, 3-16:1, 4-18:1) [mitochondrial membrane] -> 1.40191 cardiolipin backbone [mitochondrial membrane] + 0.508826 C16:1 chain [cytoplasm] + 0.564934 C18:1 chain [cytoplasm]

757. cardiolipin (1-18:1, 2-18:1, 3-16:0, 4-16:1) [mitochondrial membrane] SLIME rxn
   cardiolipin (1-18:1, 2-18:1, 3-16:0, 4-16:1) [mitochondrial membrane] -> 1.40594 cardiolipin backbone [mitochondrial membrane] + 0.256429 C16:0 chain [cytoplasm] + 0.254413 C16:1 chain [cytoplasm] + 0.564934 C18:1 chain [cytoplasm]

758. cardiolipin (1-18:1, 2-18:1, 3-16:1, 4-16:1) [mitochondrial membrane] SLIME rxn
   cardiolipin (1-18:1, 2-18:1, 3-16:1, 4-16:1) [mitochondrial membrane] -> 1.40191 cardiolipin backbone [mitochondrial membrane] + 0.508826 C16:1 chain [cytoplasm] + 0.564934 C18:1 chain [cytoplasm]

759. cardiolipin (1-18:1, 2-18:1, 3-18:0, 4-16:1) [mitochondrial membrane] SLIME rxn
   cardiolipin (1-18:1, 2-18:1, 3-18:0, 4-16:1) [mitochondrial membrane] -> 1.434 cardiolipin backbone [mitochondrial membrane] + 0.254413 C16:1 chain [cytoplasm] + 0.284483 C18:0 chain [cytoplasm] + 0.564934 C18:1 chain [cytoplasm]

760. cardiolipin (1-18:1, 2-18:1, 3-18:1, 4-16:1) [mitochondrial membrane] SLIME rxn
   cardiolipin (1-18:1, 2-18:1, 3-18:1, 4-16:1) [mitochondrial membrane] -> 1.42997 cardiolipin backbone [mitochondrial membrane] + 0.254413 C16:1 chain [cytoplasm] + 0.8474 C18:1 chain [cytoplasm]

761. cardiolipin (1-18:1, 2-18:1, 3-16:0, 4-18:1) [mitochondrial membrane] SLIME rxn
   cardiolipin (1-18:1, 2-18:1, 3-16:0, 4-18:1) [mitochondrial membrane] -> 1.434 cardiolipin backbone [mitochondrial membrane] + 0.256429 C16:0 chain [cytoplasm] + 0.8474 C18:1 chain [cytoplasm]

762. cardiolipin (1-18:1, 2-18:1, 3-16:1, 4-18:1) [mitochondrial membrane] SLIME rxn
   cardiolipin (1-18:1, 2-18:1, 3-16:1, 4-18:1) [mitochondrial membrane] -> 1.42997 cardiolipin backbone [mitochondrial membrane] + 0.254413 C16:1 chain [cytoplasm] + 0.8474 C18:1 chain [cytoplasm]

763. cardiolipin (1-16:0, 2-16:1, 3-18:1, 4-18:1) [mitochondrial membrane] SLIME rxn
   cardiolipin (1-16:0, 2-16:1, 3-18:1, 4-18:1) [mitochondrial membrane] -> 1.40393 cardiolipin backbone [mitochondrial membrane] + 0.256429 C16:0 chain [cytoplasm] + 0.254413 C16:1 chain [cytoplasm] + 0.564934 C18:1 chain [cytoplasm]

764. cardiolipin (1-16:1, 2-16:1, 3-18:1, 4-18:1) [mitochondrial membrane] SLIME rxn
   cardiolipin (1-16:1, 2-16:1, 3-18:1, 4-18:1) [mitochondrial membrane] -> 1.40191 cardiolipin backbone [mitochondrial membrane] + 0.508826 C16:1 chain [cytoplasm] + 0.564934 C18:1 chain [cytoplasm]

765. cardiolipin (1-18:0, 2-16:1, 3-18:1, 4-18:1) [mitochondrial membrane] SLIME rxn
   cardiolipin (1-18:0, 2-16:1, 3-18:1, 4-18:1) [mitochondrial membrane] -> 1.43198 cardiolipin backbone [mitochondrial membrane] + 0.254413 C16:1 chain [cytoplasm] + 0.284483 C18:0 chain [cytoplasm] + 0.564934 C18:1 chain [cytoplasm]

766. cardiolipin (1-18:1, 2-16:1, 3-18:1, 4-18:1) [mitochondrial membrane] SLIME rxn
   cardiolipin (1-18:1, 2-16:1, 3-18:1, 4-18:1) [mitochondrial membrane] -> 1.42997 cardiolipin backbone [mitochondrial membrane] + 0.254413 C16:1 chain [cytoplasm] + 0.8474 C18:1 chain [cytoplasm]

767. cardiolipin (1-16:0, 2-18:1, 3-18:1, 4-18:1) [mitochondrial membrane] SLIME rxn
   cardiolipin (1-16:0, 2-18:1, 3-18:1, 4-18:1) [mitochondrial membrane] -> 1.43198 cardiolipin backbone [mitochondrial membrane] + 0.256429 C16:0 chain [cytoplasm] + 0.8474 C18:1 chain [cytoplasm]

768. cardiolipin (1-16:1, 2-18:1, 3-18:1, 4-18:1) [mitochondrial membrane] SLIME rxn
   cardiolipin (1-16:1, 2-18:1, 3-18:1, 4-18:1) [mitochondrial membrane] -> 1.42997 cardiolipin backbone [mitochondrial membrane] + 0.254413 C16:1 chain [cytoplasm] + 0.8474 C18:1 chain [cytoplasm]

769. ATP:alpha-D-galactose 1-phosphotransferase
   ATP + alpha-D-Galactose -> ADP + alpha-D-galactose 1-phosphate + H+  (cytoplasm)
   Genes: GAL3 [YDR009W]

770. Sodium transport ATPase 5 (EC 3.6.3.7)
   ATP [cytoplasm] + H2O [cytoplasm] + sodium [cytoplasm] -> ADP [cytoplasm] + H+ [cytoplasm] + phosphate [cytoplasm] + sodium [extracellular]
   Genes: ENA5 [YDR038C] or ENA2 [YDR039C] or AW171_hschr53033 [A0A0X8HTB9_9SACH]

771. 2-O-(6-phospho-alpha-D-mannosyl)-D-glycerate 6-phosphomannohydrolase, EC 3.2.1.24
   H2O + 2-O-(6-phospho-alpha-D-mannosyl)-D-glycerate -> D-mannose 6-phosphate + D-Glycerate  (vacuole)
   Genes: AW171_hschr42396 [A0A109UYW8_9SACH]

772. D-mannose 6-phosphate transport (reversible)
   D-mannose 6-phosphate [vacuole] -> D-mannose 6-phosphate [cytoplasm]

773. D-mannose 6-phosphate transport
   D-mannose 6-phosphate [cytoplasm] -> D-mannose 6-phosphate [vacuole]

774. Mannose 6-phosphate transport via diffusion (extracellular to periplasm) (reversible)
   D-mannose 6-phosphate [cytoplasm] -> D-mannose 6-phosphate [extracellular]

775. Mannose 6-phosphate transport via diffusion (extracellular to periplasm)
   D-mannose 6-phosphate [extracellular] -> D-mannose 6-phosphate [cytoplasm]

776. Alpha-mannosidase (EC 3.2.1.24) (Alpha-D-mannoside mannohydrolase)
   H2O + alpha-D-mannoside -> alpha-D-mannopyranose + non glycosylated sugar acceptor  (vacuole)
   Genes: AW171_hschr42396 [A0A109UYW8_9SACH]

777. Putative lipoate-protein ligase A (EC 6.3.1.20) (Altered inheritance rate of mitochondria protein 22)
   ATP + H+ + (R)-Lipoate -> diphosphate + Lipoyl-AMP  (cytoplasm)
   Genes: AIM22 [A0A109UXK4_9SACH]

778. [lipoyl-carrier protein]-L-lysine:lipoate ligase (AMP-forming), EC 6.3.1.20
   ATP + (R)-Lipoate + Apoprotein -> AMP + diphosphate + Protein N6-(lipoyl)lysine  (cytoplasm)
   Genes: AIM22 [A0A109UXK4_9SACH]

779. ATP:D-fructose-6-phosphate 2-phosphotransferase, EC 2.7.1.105, 3.1.3.46
   ATP + beta-D-Fructose 6-phosphate -> ADP + beta-D-fructose 2,6-bisphosphate + H+  (cytoplasm)
   Genes: AW171_hschr63812 [A0A0X8HUQ6_9SACH]

780. Putative esterase YMR210W (EC 3.1.1.-)
   H2O + 1-oleoyl-sn-glycerol -> glycerol + H+ + oleate  (cytoplasm)
   Genes: MGL2 [A0A120K2C7_9SACH]

781. glycerol transport via channel
   glycerol [cytoplasm] -> glycerol [extracellular]
   Genes: AQY3 [YFL054C] or FPS1 [A0A109UZY1_9SACH]

782. glycerol transport
   glycerol [extracellular] + H+ [extracellular] -> glycerol [cytoplasm] + H+ [cytoplasm]
   Genes: A0A109UZC5_9SACH or GUP1 [YGL084C] or GUP2 [A0A0X8HT35_9SACH]

783. glycerol transport, lipid particle-cytoplasm (reversible)
   glycerol [cytoplasm] -> glycerol [lipid particle]

784. glycerol transport, lipid particle-cytoplasm
   glycerol [lipid particle] -> glycerol [cytoplasm]

785. oleate [cytoplasm] SLIME rxn
   oleate -> 0.281459 fatty acid backbone + 0.282467 C18:1 chain  (cytoplasm)

786. lipid backbone pseudoreaction
   0.00403698 1-phosphatidyl-1D-myo-inositol backbone + 0.0155297 ergosterol + 0.00397593 ergosterol ester backbone + 0.00086467 fatty acid backbone + 0.00347644 phosphatidyl-L-serine backbone + 0.0150624 phosphatidylcholine backbone + 0.00404808 phosphatidylethanolamine backbone + 0.0040059 triglyceride backbone -> lipid backbone  (cytoplasm)

787. octadecenoate (n-C18:1) transport, cytoplasm-peroxisome
   oleate [cytoplasm] -> oleate [peroxisome]
   Genes: PXA2 [A0A0X8HR74_9SACH] and PXA1 [A0A109UX13_9SACH]

788. octadecenoate (n-C18:1) transport, cytoplasm-peroxisome (reversible)
   oleate [peroxisome] -> oleate [cytoplasm]
   Genes: PXA2 [A0A0X8HR74_9SACH] and PXA1 [A0A109UX13_9SACH]

789. oleate transport, cytoplasm-ER membrane
   oleate [cytoplasm] -> oleate [endoplasmic reticulum membrane]

790. oleate transport, cytoplasm-ER membrane (reversible)
   oleate [endoplasmic reticulum membrane] -> oleate [cytoplasm]

791. octadecenoate (n-C18:1) transport, cytoplasm-lipid particle
   oleate [cytoplasm] -> oleate [lipid particle]

792. octadecenoate (n-C18:1) transport, cytoplasm-lipid particle (reversible)
   oleate [lipid particle] -> oleate [cytoplasm]

793. oleate transport
   oleate [cytoplasm] -> oleate [mitochondrion]

794. oleate transport (reversible)
   oleate [mitochondrion] -> oleate [cytoplasm]

795. octadecenoate (n-C18:1) transport (reversible)
   oleate [cytoplasm] -> oleate [extracellular]

796. octadecenoate (n-C18:1) transport
   oleate [extracellular] -> oleate [cytoplasm]

797. oleate transport, cell envelope-cytoplasm (reversible)
   oleate [cytoplasm] -> oleate [cell envelope]

798. oleate transport, cell envelope-cytoplasm
   oleate [cell envelope] -> oleate [cytoplasm]

799. Iron sulfur cluster assembly protein 2, mitochondrial (Iron sulfur cluster scaffold protein 2)
   S-sulfanyl-[L-cysteine desulfurase] + [disordered-form [Fe-S] cluster scaffold protein] -> S-sulfanyl-[cysteine desulfurase]-[disordered-form scaffold protein] complex  (mitochondrion)
   Genes: ISU2 [YOR226C] or AW171_hschr31632 [A0A109UYB8_9SACH]

800. Maltodextrin glucosidase (maltotriose), EC 3.2.1.20
   H2O + alpha-maltotriose -> D-glucose + maltose  (extracellular)

801. alpha-glucosidase (reversible), EC 3.2.1.20
   D-fructose + D-glucose -> H2O + turanose  (extracellular)

802. alpha-glucosidase, EC 3.2.1.20
   H2O + turanose -> D-fructose + D-glucose  (extracellular)

803. maltose transport
   H+ [extracellular] + maltose [extracellular] -> H+ [cytoplasm] + maltose [cytoplasm]
   Genes: MAL31 [YBR298C] or MAL11 [YGR289C] or MPH3 [YJR160C]

804. Pyrophosphate transport in via proton symport
   2 H+ [extracellular] + diphosphate [extracellular] -> diphosphate [cytoplasm] + 2 H+ [cytoplasm]

805. AMP transport in/out via proton symport
   H+ [extracellular] + AMP [extracellular] -> AMP [cytoplasm] + H+ [cytoplasm]

806. CMP transport in/out via proton symport
   H+ [extracellular] + CMP [extracellular] -> CMP [cytoplasm] + H+ [cytoplasm]

807. R06790
   H+ + phenylacetic acid -> 4-hydroxyphenyl acetate  (cytoplasm)

808. Dihydroxy-acid dehydratase, mitochondrial
   3-methyl-2-oxobutanoate -> 3-hydroxy-3-methyl-2-oxobutanoate  (cytoplasm)

809. Ketol-acid reductoisomerase, mitochondrial
   NADPH + 2-acetyllactic acid -> H+ + NADP(+) + 3-hydroxy-3-methyl-2-oxobutanoate  (cytoplasm)

810. a-galactosidase (stachyose), EC 3.2.1.22
   H2O + stachyose -> D-galactose + raffinose  (cytoplasm)

811. Probable metabolite transport protein YBR241C
   D-galactose [cytoplasm] -> D-galactose [vacuole]
   Genes: AW171_hschr53251 [A0A0X8HTN3_9SACH]

812. Probable metabolite transport protein YBR241C (reversible)
   D-galactose [vacuole] -> D-galactose [cytoplasm]
   Genes: AW171_hschr53251 [A0A0X8HTN3_9SACH]

813. phosphate transport
   phosphate [cytoplasm] -> phosphate [Golgi]

814. UDP transport
   UDP [cytoplasm] -> UDP [Golgi]

815. UDP transport
   UDP [cytoplasm] -> UDP [nucleus]

816. ATP transport, EC 2.7.4.6
   ATP [cytoplasm] + ADP [vacuole] -> ADP [cytoplasm] + ATP [vacuole]

817. ATP transport, EC 2.7.4.6
   ATP [cytoplasm] + ADP [endoplasmic reticulum membrane] -> ADP [cytoplasm] + ATP [endoplasmic reticulum membrane]

818. 4-Carboxymethylenebut-2-en-4-olide lactonohydrolase, EC 3.1.1.45
   H2O + 4-carboxylatomethylenebut-2-en-4-olide -> H+ + maleylacetate  (cytoplasm)

819. 4-carboxymethylenebut-2-en-4-olide lactonohydrolase, EC 3.1.1.45
   H2O + trans-4-carboxymethylenebut-2-en-4-olide -> H+ + maleylacetate  (cytoplasm)

820. MNXR100447
   ATP [cytoplasm] + glutathione [extracellular] + H2O [cytoplasm] -> ADP [cytoplasm] + glutathione [cytoplasm] + H+ [cytoplasm] + phosphate [cytoplasm]
   Genes: STE6 [A0A0X8HU71_9SACH]

821. acetone,DPH:oxygen oxidoreductase (methyl acetate-forming), EC 1.14.13.226
   H+ + NADPH + oxygen + acetone -> H2O + NADP(+) + methyl acetate  (cytoplasm)

822. MNXR103101, EC 1.3.8.7
   FADH2 + acryloyl-CoA -> FAD + H+ + propionyl-CoA  (cytoplasm)
   Genes: AW171_hschr2930 [A0A109UX68_9SACH]

823. 2-Carboxy-2,5-dihydro-5-oxofuran-2-acetate lyase (decyclizing), EC 5.5.1.2
   2-(carboxymethyl)-5-oxo-2,5-dihydro-2-furoate -> H+ + 3-carboxy-cis,cis-muconate  (cytoplasm)

824. phosphoribosylanthranilate isomerase, EC 5.3.1.24
   N-(5-phospho-beta-D-ribosyl)anthranilate -> 1-(2-carboxyphenylamino)-1-deoxy-D-ribulose 5-phosphate  (cytoplasm)

825. C-3 sterol keto reductase (4-methylzymosterol), EC 1.1.1.270
   3-dehydro-4-methylzymosterol + H+ + NADPH -> 4alpha-methylzymosterol + NADP(+)  (cytoplasm)

826. C-3 sterol keto reductase (zymosterol), EC 1.1.1.270
   H+ + NADPH + zymosterol intermediate 2 -> NADP(+) + zymosterol  (cytoplasm)

827. zymosterol transport, cytoplasm-ER membrane
   zymosterol [cytoplasm] -> zymosterol [endoplasmic reticulum membrane]

828. zymosterol transport, ER membrane-lipid particle
   zymosterol [endoplasmic reticulum membrane] -> zymosterol [lipid particle]

829. zymosterol transport, ER membrane-lipid particle (reversible)
   zymosterol [lipid particle] -> zymosterol [endoplasmic reticulum membrane]

830. zymosterol transport, cytoplasm-ER membrane (reversible)
   zymosterol [endoplasmic reticulum membrane] -> zymosterol [cytoplasm]

831. zymosterol transport (reversible)
   zymosterol [cytoplasm] -> zymosterol [cell envelope]
   Genes: PDR11 [YIL013C] or AUS1 [YOR011W]

832. zymosterol transport
   zymosterol [cell envelope] -> zymosterol [cytoplasm]
   Genes: PDR11 [YIL013C] or AUS1 [YOR011W]

833. zymosterol transport (reversible)
   zymosterol [cell envelope] -> zymosterol [extracellular]
   Genes: PDR11 [YIL013C] or AUS1 [YOR011W]

834. zymosterol transport
   zymosterol [extracellular] -> zymosterol [cell envelope]
   Genes: PDR11 [YIL013C] or AUS1 [YOR011W]

835. ATP synthase, EC 3.6.3.14
   ADP [mitochondrion] + 3 H+ [cytoplasm] + phosphate [mitochondrion] -> ATP [mitochondrion] + 2 H+ [mitochondrion] + H2O [mitochondrion]

836. ADP/ATP transporter (reversible)
   ADP [mitochondrion] + ATP [cytoplasm] -> ADP [cytoplasm] + ATP [mitochondrion]
   Genes: PET9 [A0A120K0V3_9SACH] or AAC3 [YBR085W]

837. ammonia transport (reversible)
   ammonium [cytoplasm] -> ammonium [extracellular]
   Genes: AW171_hschr42591 [A0A120K279_9SACH] or MEP3 [YPR138C]

838. phosphate transport (reversible)
   H+ [cytoplasm] + phosphate [cytoplasm] -> H+ [extracellular] + phosphate [extracellular]
   Genes: AW171_hschr31425 [A0A109UW06_9SACH] or PHO90 [YJL198W] or PHO84 [A0A0X8HRW1_9SACH] or PHO91 [YNR013C]

839. sodium proton antiporter (reversible)
   H+ [cytoplasm] + sodium [extracellular] -> H+ [extracellular] + sodium [cytoplasm]
   Genes: NHX1 [A0A109UZV0_9SACH] or NHA1 [A0A120K146_9SACH]

840. water diffusion (reversible)
   H2O [cytoplasm] -> H2O [extracellular]
   Genes: AW171_hschr42688 [A0A0X8HSR2_9SACH]

841. ADP transport (reversible)
   ADP [nucleus] -> ADP [cytoplasm]

842. ADP transport (reversible)
   ADP [endoplasmic reticulum] -> ADP [cytoplasm]

843. AMP transport (reversible)
   AMP [cytoplasm] -> AMP [nucleus]

844. ATP diffusion (reversible)
   ATP [nucleus] -> ATP [cytoplasm]

845. ATP transport (reversible)
   ATP [endoplasmic reticulum] -> ATP [cytoplasm]

846. CO2 transport (reversible)
   CO2 [endoplasmic reticulum] -> CO2 [cytoplasm]

847. CO2 transport (reversible)
   CO2 [cytoplasm] -> CO2 [nucleus]

848. CO2 transport (reversible)
   CO2 [peroxisome] -> CO2 [cytoplasm]

849. CO2 transport (reversible)
   CO2 [mitochondrion] -> CO2 [cytoplasm]

850. CO2 transport (reversible)
   CO2 [extracellular] -> CO2 [cytoplasm]

851. coenzyme A transport (reversible)
   CoA [endoplasmic reticulum] -> CoA [cytoplasm]

852. coenzyme A transport (reversible)
   CoA [nucleus] -> CoA [cytoplasm]

853. coenzyme A transport (reversible)
   CoA [cytoplasm] -> CoA [peroxisome]

854. diphosphate transport (reversible)
   diphosphate [peroxisome] -> diphosphate [cytoplasm]

855. GDP transport (reversible)
   GDP [cytoplasm] -> GDP [Golgi]

856. GDP transport (reversible)
   GDP [nucleus] -> GDP [cytoplasm]

857. H+ diffusion (reversible)
   H+ [endoplasmic reticulum] -> H+ [cytoplasm]

858. H+ diffusion (reversible)
   H+ [Golgi] -> H+ [cytoplasm]

859. H+ diffusion (reversible)
   H+ [lipid particle] -> H+ [cytoplasm]

860. H+ diffusion (reversible)
   H+ [nucleus] -> H+ [cytoplasm]

861. H+ diffusion (reversible)
   H+ [peroxisome] -> H+ [cytoplasm]

862. H+ diffusion (reversible)
   H+ [vacuole] -> H+ [cytoplasm]

863. hydrogen peroxide transport (reversible)
   hydrogen peroxide [nucleus] -> hydrogen peroxide [cytoplasm]

864. NADPH transport (reversible)
   NADPH [endoplasmic reticulum] -> NADPH [cytoplasm]

865. NH3 transport (reversible)
   ammonium [mitochondrion] -> ammonium [cytoplasm]

866. O2 transport (reversible)
   oxygen [endoplasmic reticulum] -> oxygen [cytoplasm]

867. O2 transport (reversible)
   oxygen [mitochondrion] -> oxygen [cytoplasm]

868. O2 transport (reversible)
   oxygen [cytoplasm] -> oxygen [extracellular]

869. O2 transport (reversible)
   oxygen [peroxisome] -> oxygen [cytoplasm]

870. phosphate transport (reversible)
   phosphate [vacuole] -> phosphate [cytoplasm]
   Genes: PHO91 [YNR013C]

871. pyrophosphate transport (reversible)
   diphosphate [mitochondrion] -> diphosphate [cytoplasm]

872. water diffusion (reversible)
   H2O [endoplasmic reticulum] -> H2O [cytoplasm]
   Genes: AW171_hschr42688 [A0A0X8HSR2_9SACH]

873. water diffusion (reversible)
   H2O [Golgi] -> H2O [cytoplasm]

874. water diffusion (reversible)
   H2O [mitochondrion] -> H2O [cytoplasm]

875. water diffusion (reversible)
   H2O [nucleus] -> H2O [cytoplasm]

876. water diffusion (reversible)
   H2O [peroxisome] -> H2O [cytoplasm]

877. water diffusion (reversible)
   H2O [vacuole] -> H2O [cytoplasm]

878. coenzyme A: cytoplasm to LP (reversible)
   CoA [lipid particle] -> CoA [cytoplasm]

879. H+ transport, cytoplasm-ER membrane (reversible)
   H+ [endoplasmic reticulum membrane] -> H+ [cytoplasm]

880. H2O transport, cytoplasm-ER membrane (reversible)
   H2O [endoplasmic reticulum membrane] -> H2O [cytoplasm]
   Genes: AW171_hschr42688 [A0A0X8HSR2_9SACH]

881. CO2 transport, cytoplasm-ER membrane (reversible)
   CO2 [endoplasmic reticulum membrane] -> CO2 [cytoplasm]

882. coenzyme A transport, cytoplasm-ER membrane (reversible)
   CoA [endoplasmic reticulum membrane] -> CoA [cytoplasm]

883. NADPH transport, cytoplasm-ER membrane (reversible)
   NADPH [endoplasmic reticulum membrane] -> NADPH [cytoplasm]

884. O2 transport, cytoplasm-ER membrane (reversible)
   oxygen [endoplasmic reticulum membrane] -> oxygen [cytoplasm]

885. NADH transport, cytoplasm-ER membrane (reversible)
   NADH [endoplasmic reticulum membrane] -> NADH [cytoplasm]

886. NAD transport, cytoplasm-ER membrane (reversible)
   NAD [endoplasmic reticulum membrane] -> NAD [cytoplasm]

887. diphosphate transport, cytoplasm-ER membrane (reversible)
   diphosphate [endoplasmic reticulum membrane] -> diphosphate [cytoplasm]

888. phosphate transport, cytoplasm-ER membrane (reversible)
   phosphate [endoplasmic reticulum membrane] -> phosphate [cytoplasm]

889. CMP transport, cytoplasm-ER membrane (reversible)
   CMP [endoplasmic reticulum membrane] -> CMP [cytoplasm]

890. ATP transport, cytoplasm-ER membrane (reversible)
   ATP [endoplasmic reticulum membrane] -> ATP [cytoplasm]

891. AMP transport, cytoplasm-ER membrane (reversible)
   AMP [endoplasmic reticulum membrane] -> AMP [cytoplasm]

892. NADPH transport, cytoplasm-lipid particle (reversible)
   NADPH [lipid particle] -> NADPH [cytoplasm]

893. ATP transport, cytoplasm-lipid particle (reversible)
   ATP [lipid particle] -> ATP [cytoplasm]

894. AMP transport, cytoplasm-lipid particle (reversible)
   AMP [lipid particle] -> AMP [cytoplasm]

895. diphosphate transport, cytoplasm-lipid particle (reversible)
   diphosphate [lipid particle] -> diphosphate [cytoplasm]

896. H2O transport, cytoplasm-lipid particle (reversible)
   H2O [lipid particle] -> H2O [cytoplasm]

897. ATP transport, cytoplasm-cell envelope (reversible)
   ATP [cell envelope] -> ATP [cytoplasm]

898. ADP transport, cytoplasm-cell envelope (reversible)
   ADP [cell envelope] -> ADP [cytoplasm]

899. H+ transport, cytoplasm-cell envelope (reversible)
   H+ [cell envelope] -> H+ [cytoplasm]

900. H2O transport, cytoplasm-cell envelope (reversible)
   H2O [cell envelope] -> H2O [cytoplasm]
   Genes: AW171_hschr42688 [A0A0X8HSR2_9SACH]

901. phosphate transport, cytoplasm-cell envelope (reversible)
   phosphate [cell envelope] -> phosphate [cytoplasm]
   Genes: AW171_hschr31425 [A0A109UW06_9SACH] or PHO90 [YJL198W] or PHO84 [A0A0X8HRW1_9SACH]

902. H2O transport, cytoplasm-vacuolar membrane (reversible)
   H2O [vacuolar membrane] -> H2O [cytoplasm]

903. phosphate transport, cytoplasm-vacuolar membrane (reversible)
   phosphate [vacuolar membrane] -> phosphate [cytoplasm]
   Genes: PHO91 [YNR013C]

904. H+ transport, cytoplasm-vacuolar membrane (reversible)
   H+ [vacuolar membrane] -> H+ [cytoplasm]

905. ATP transport, cytoplasm-vacuolar membrane (reversible)
   ATP [vacuolar membrane] -> ATP [cytoplasm]

906. ADP transport, cytoplasm-vacuolar membrane (reversible)
   ADP [vacuolar membrane] -> ADP [cytoplasm]

907. carbon dioxide transport, cytoplasm-vacuolar membrane (reversible)
   CO2 [vacuolar membrane] -> CO2 [cytoplasm]

908. H2O transport, cytoplasm-Golgi membrane (reversible)
   H2O [Golgi membrane] -> H2O [cytoplasm]

909. phosphate transport, cytoplasm-Golgi membrane (reversible)
   phosphate [Golgi membrane] -> phosphate [cytoplasm]

910. H+ transport, cytoplasm-Golgi membrane (reversible)
   H+ [Golgi membrane] -> H+ [cytoplasm]

911. carbon dioxide transport, cytoplasm-Golgi membrane (reversible)
   CO2 [Golgi membrane] -> CO2 [cytoplasm]

912. ATP transport, cytoplasm-Golgi membrane (reversible)
   ATP [Golgi membrane] -> ATP [cytoplasm]

913. ADP transport, cytoplasm-Golgi membrane (reversible)
   ADP [Golgi membrane] -> ADP [cytoplasm]

914. H2O transport, cytoplasm-mitochondrial membrane (reversible)
   H2O [mitochondrial membrane] -> H2O [cytoplasm]

915. carbon dioxide transport, cytoplasm-mitochondrial membrane (reversible)
   CO2 [mitochondrial membrane] -> CO2 [cytoplasm]

916. coenzyme A transport, mitochondrial membrane-cytoplasm (reversible)
   CoA [cytoplasm] -> CoA [mitochondrial membrane]
   Genes: LEU5 [A0A0X8HVP0_9SACH]

917. H+ transport, mitochondrion-mitochondrial membrane (reversible)
   H+ [mitochondrial membrane] -> H+ [mitochondrion]

918. CMP transport, mitochondrion-mitochondrial membrane (reversible)
   CMP [mitochondrial membrane] -> CMP [mitochondrion]
   Genes: RIM2 [A0A0X8HSX4_9SACH]

919. phosphate transport, mitochondrion-mitochondrial membrane (reversible)
   phosphate [mitochondrial membrane] -> phosphate [mitochondrion]
   Genes: MIR1 [A0A0X8HT66_9SACH]

920. diphosphate transport, mitochondrion-mitochondrial membrane (reversible)
   diphosphate [mitochondrial membrane] -> diphosphate [mitochondrion]

921. Polyphosphate phosphohydrolase (reversible), EC 3.6.1.10, 3.6.1.-, 3.6.1.11
   H+ + 2 phosphate -> H2O + polyphosphate  (cytoplasm)
   Genes: PPX1 [A0A0X8HT34_9SACH]

922. Polyphosphate phosphohydrolase, EC 3.6.1.10, 3.6.1.-, 3.6.1.11
   H2O + polyphosphate -> H+ + 2 phosphate  (cytoplasm)
   Genes: PPX1 [A0A0X8HT34_9SACH]

923. Pyrophosphate transport in via proton symport (reversible)
   diphosphate [cytoplasm] + 2 H+ [cytoplasm] -> 2 H+ [extracellular] + diphosphate [extracellular]

924. AMP transport in/out via proton symport (reversible)
   AMP [cytoplasm] + H+ [cytoplasm] -> H+ [extracellular] + AMP [extracellular]

925. CMP transport in/out via proton symport (reversible)
   CMP [cytoplasm] + H+ [cytoplasm] -> H+ [extracellular] + CMP [extracellular]

926. phosphate transport (reversible)
   phosphate [Golgi] -> phosphate [cytoplasm]

927. UDP transport (reversible)
   UDP [Golgi] -> UDP [cytoplasm]

928. UDP transport (reversible)
   UDP [nucleus] -> UDP [cytoplasm]

929. ATP transport (reversible), EC 2.7.4.6
   ADP [cytoplasm] + ATP [vacuole] -> ATP [cytoplasm] + ADP [vacuole]

930. ATP transport (reversible), EC 2.7.4.6
   ADP [cytoplasm] + ATP [endoplasmic reticulum membrane] -> ATP [cytoplasm] + ADP [endoplasmic reticulum membrane]

931. Urea amidohydrolase (reversible), EC 3.5.1.5
   2 ammonium + CO2 -> 2 H+ + H2O + urea  (cytoplasm)

932. urea hydro-lyase (cyanamide-forming), EC 4.2.1.69
   urea -> H2O + Cyanamide  (cytoplasm)
   Genes: DDI2 [YFL061W]

933. urea hydro-lyase (cyanamide-forming) (reversible), EC 4.2.1.69
   H2O + Cyanamide -> urea  (cytoplasm)
   Genes: DDI2 [YFL061W]

934. Urea amidohydrolase, EC 3.5.1.5
   2 H+ + H2O + urea -> 2 ammonium + CO2  (cytoplasm)

935. draw_prot_A0A0X8HQS7
   18.1978 prot_pool -> prot_A0A0X8HQS7  (cytoplasm)
   Genes: GNA1 [A0A0X8HQS7_9SACH]

936. draw_prot_A0A0X8HQT7
   32.9423 prot_pool -> prot_A0A0X8HQT7  (cytoplasm)
   Genes: COQ5 [A0A0X8HQT7_9SACH]